# Inositol phosphate metabolism - Semicossyphus pulcher (California sheephead)
KEGG pathway spul00562
Organism: Semicossyphus pulcher (California sheephead) (Eukaryotes > Animals > Fishes > other Teleostei)
Derived from the reference map by orthology, which does not show that the pathway is active here.
Class: Metabolism > Carbohydrate metabolism

[Inositol phosphate metabolism, PI=> PIP2 => Ins(1,4,5)P3 => Ins(1,3,4,5)P4 (module M00130, complete in this genome)]
(1) 1-Phosphatidyl-D-myo-inositol => 1-Phosphatidyl-1D-myo-inositol 4-phosphate. ATP + 1-Phosphatidyl-D-myo-inositol <=> ADP + 1-Phosphatidyl-1D-myo-inositol 4-phosphate (R03361, EC 2.7.1.67). Catalysed by phosphatidylinositol 4-kinase A: pi4kaa (138601885), pi4kab (138609886); phosphatidylinositol 4-kinase type 2: pi4k2b (138594455), pi4k2a (138594741); phosphatidylinositol 4-kinase B: pi4kb (138606722), 138609288.
(2) 1-Phosphatidyl-1D-myo-inositol 4-phosphate => 1-Phosphatidyl-D-myo-inositol 4,5-bisphosphate. ATP + 1-Phosphatidyl-1D-myo-inositol 4-phosphate <=> ADP + 1-Phosphatidyl-D-myo-inositol 4,5-bisphosphate (R03469, EC 2.7.1.68). Catalysed by 1-phosphatidylinositol-4-phosphate 5-kinase: pip5k1ab (138584040), pip5k1ba (138605088), pip5k1ca (138606874), 138608477, pip5k1bb (138609977), 138611556; phosphatidylinositol-4-phosphate 5-kinase-like protein 1: pip5kl1 (138605217), 138610917.
(3) 1-Phosphatidyl-D-myo-inositol 4,5-bisphosphate => D-myo-Inositol 1,4,5-trisphosphate. 1-Phosphatidyl-D-myo-inositol 4,5-bisphosphate + H2O <=> D-myo-Inositol 1,4,5-trisphosphate + 1,2-Diacyl-sn-glycerol (R03435, EC 3.1.4.11). Catalysed by phosphatidylinositol phospholipase C, gamma-1: plcg1 (138589473), 138607668; phosphatidylinositol phospholipase C, delta: plcd4b (138592094), 138593421, plcd1a (138595642), plcd4a (138603347), plcd3a (138604029), 138611846; phosphatidylinositol phospholipase C, beta: plcb1 (138588153), plcb2 (138591106), plcb3 (138600417), 138612946, plcb1l (138613353); phosphatidylinositol phospholipase C, gamma-2: plcg2 (138613484); phosphatidylinositol phospholipase C, epsilon: plce1 (138593387); phosphatidylinositol phospholipase C, zeta: 138613438; phosphatidylinositol phospholipase C, eta: plch2a (138590366), plch1 (138597242), plch2b (138606065).
(4) D-myo-Inositol 1,4,5-trisphosphate => 1D-myo-Inositol 1,3,4,5-tetrakisphosphate. ATP + D-myo-Inositol 1,4,5-trisphosphate <=> ADP + 1D-myo-Inositol 1,3,4,5-tetrakisphosphate (R03433, EC 2.7.1.127). Catalysed by 1D-myo-inositol-triphosphate 3-kinase: itpkb (138585198), itpka (138591348), itpkcb (138596771), 138598541, itpkca (138598967).

[Inositol phosphate metabolism, Ins(1,3,4,5)P4 => Ins(1,3,4)P3 => myo-inositol (module M00131, complete in this genome)]
(1) 1D-myo-Inositol 1,3,4,5-tetrakisphosphate => 1D-myo-Inositol 1,3,4-trisphosphate. 1D-myo-Inositol 1,3,4,5-tetrakisphosphate + H2O <=> 1D-myo-Inositol 1,3,4-trisphosphate + Orthophosphate (R03430, EC 3.1.3.56). Catalysed by inositol polyphosphate 5-phosphatase INPP5A: inpp5a (138589011), inpp5l (138610549); inositol polyphosphate 5-phosphatase INPP5J/K: inpp5ja (138601860), inpp5kb (138604509), 138604648, inpp5jb (138610462).
(2) 1D-myo-Inositol 1,3,4-trisphosphate => D-myo-Inositol 3,4-bisphosphate. 1D-myo-Inositol 1,3,4-trisphosphate + H2O <=> D-myo-Inositol 3,4-bisphosphate + Orthophosphate (R03427, EC 3.1.3.57). Catalysed by inositol polyphosphate 1-phosphatase: inpp1 (138605621).
(3) D-myo-Inositol 3,4-bisphosphate => 1D-myo-Inositol 3-phosphate. D-myo-Inositol 3,4-bisphosphate + H2O <=> 1D-myo-Inositol 3-phosphate + Orthophosphate (R04372, EC 3.1.3.66). Catalysed by inositol polyphosphate-4-phosphatase: inpp4aa (138592204), inpp4b (138594983), 138600557, 138603534.
(4) 1D-myo-Inositol 3-phosphate => myo-Inositol. 1D-myo-Inositol 3-phosphate + H2O <=> myo-Inositol + Orthophosphate (R01187, EC 3.1.3.25). Catalysed by myo-inositol-1(or 4)-monophosphatase: 138595858.

[Inositol phosphate metabolism, Ins(1,3,4)P3 => phytate (module M00132, complete in this genome)]
(1) 1D-myo-Inositol 1,3,4-trisphosphate => 1D-myo-Inositol 1,3,4,6-tetrakisphosphate. ATP + 1D-myo-Inositol 1,3,4-trisphosphate <=> ADP + 1D-myo-Inositol 1,3,4,6-tetrakisphosphate (R03429, EC 2.7.1.159). Catalysed by inositol-1,3,4-trisphosphate 5/6-kinase / inositol-tetrakisphosphate 1-kinase: itpk1b (138591553), 138604598.
(2) 1D-myo-Inositol 1,3,4,6-tetrakisphosphate => 1D-myo-Inositol 1,3,4,5,6-pentakisphosphate. ATP + 1D-myo-Inositol 1,3,4,6-tetrakisphosphate <=> ADP + 1D-myo-Inositol 1,3,4,5,6-pentakisphosphate (R03478, EC 2.7.1.140). Catalysed by inositol-polyphosphate multikinase: ipmkb (138593337).
(3) 1D-myo-Inositol 1,3,4,5,6-pentakisphosphate => Phytic acid. Phytic acid + ADP <=> 1D-myo-Inositol 1,3,4,5,6-pentakisphosphate + ATP (R05202, EC 2.7.1.158). Catalysed by inositol-pentakisphosphate 2-kinase: ippk (138606511).

[Further reactions]
1-Phosphatidyl-D-myo-inositol => Inositol 1-phosphate. 1-Phosphatidyl-D-myo-inositol + H2O <=> Inositol 1-phosphate + 1,2-Diacyl-sn-glycerol (R03332, EC 3.1.4.11, 4.6.1.13). Catalysed by phosphatidylinositol phospholipase C, gamma-1: plcg1, 138607668; 1-phosphatidylinositol phosphodiesterase: 138609342; phosphatidylinositol phospholipase C, delta: plcd4b, 138593421, plcd1a, plcd4a, plcd3a, 138611846; phosphatidylinositol phospholipase C, beta: plcb1, plcb2, plcb3, 138612946, plcb1l; phosphatidylinositol phospholipase C, gamma-2: plcg2; phosphatidylinositol phospholipase C, epsilon: plce1; phosphatidylinositol phospholipase C, zeta: 138613438; phosphatidylinositol phospholipase C, eta: plch2a, plch1, plch2b.
Inositol 1-phosphate => myo-Inositol. Inositol 1-phosphate + H2O <=> myo-Inositol + Orthophosphate (R01185, EC 3.1.3.25). Catalysed by myo-inositol-1(or 4)-monophosphatase: 138595858.
3-Oxopropanoate => Acetyl-CoA. 3-Oxopropanoate + CoA + NAD+ <=> Acetyl-CoA + CO2 + NADH + H+ (R00705, EC 1.2.1.18, 1.2.1.27). Catalysed by malonate-semialdehyde dehydrogenase (acetylating) / methylmalonate-semialdehyde dehydrogenase: 138583504.
3-Oxopropanoate => Acetyl-CoA. 3-Oxopropanoate + CoA + NADP+ <=> Acetyl-CoA + CO2 + NADPH + H+ (R00706, EC 1.2.1.18). Catalysed by malonate-semialdehyde dehydrogenase (acetylating) / methylmalonate-semialdehyde dehydrogenase: 138583504.
Glycerone phosphate => D-Glyceraldehyde 3-phosphate. D-Glyceraldehyde 3-phosphate <=> Glycerone phosphate (R01015, EC 5.3.1.1). Catalysed by triosephosphate isomerase (TIM): tpi1b (138584085), 138608558.
myo-Inositol => D-Glucuronate. myo-Inositol + Oxygen <=> D-Glucuronate + H2O (R01184, EC 1.13.99.1). Catalysed by inositol oxygenase: miox (138613427).
myo-Inositol => 1-Phosphatidyl-D-myo-inositol. CDP-diacylglycerol + myo-Inositol <=> CMP + 1-Phosphatidyl-D-myo-inositol (R01802, EC 2.7.8.11). Catalysed by CDP-diacylglycerol--inositol 3-phosphatidyltransferase: cdipt (138604146).
1-Phosphatidyl-D-myo-inositol => 1-Phosphatidyl-1D-myo-inositol 3-phosphate. ATP + 1-Phosphatidyl-D-myo-inositol <=> ADP + 1-Phosphatidyl-1D-myo-inositol 3-phosphate (R03362, EC 2.7.1.137, 2.7.1.154). Catalysed by phosphatidylinositol 3-kinase: pik3c3 (138600638); phosphatidylinositol-4-phosphate 3-kinase: pik3c2b (138605485), pik3c2a (138612597), pik3c2g (138613437).
1-Phosphatidyl-1D-myo-inositol 3-phosphate => 1-Phosphatidyl-D-myo-inositol. 1-Phosphatidyl-1D-myo-inositol 3-phosphate + H2O <=> 1-Phosphatidyl-D-myo-inositol + Orthophosphate (R03363, EC 3.1.3.64, 3.1.3.67). Catalysed by myotubularin: mtm1 (138600560); phosphatidylinositol-3,4,5-trisphosphate 3-phosphatase and dual-specificity protein phosphatase PTEN: 138588433, ptenb (138593314).
Phosphatidylinositol-3,4,5-trisphosphate => 1-Phosphatidyl-D-myo-inositol 4,5-bisphosphate. Phosphatidylinositol-3,4,5-trisphosphate + H2O <=> 1-Phosphatidyl-D-myo-inositol 4,5-bisphosphate + Orthophosphate (R04513, EC 3.1.3.67). Catalysed by phosphatidylinositol-3,4,5-trisphosphate 3-phosphatase and dual-specificity protein phosphatase PTEN: 138588433, ptenb.
1-Phosphatidyl-D-myo-inositol 4,5-bisphosphate => 1-Phosphatidyl-1D-myo-inositol 4-phosphate. 1-Phosphatidyl-D-myo-inositol 4,5-bisphosphate + H2O <=> 1-Phosphatidyl-1D-myo-inositol 4-phosphate + Orthophosphate (R04404, EC 3.1.3.36). Catalysed by inositol polyphosphate 5-phosphatase INPP5B/F: inpp5b (138584401), ocrl (138598164); inositol polyphosphate 5-phosphatase INPP5E: inpp5e (138610001); synaptojanin: synj1 (138595404).
1-Phosphatidyl-1D-myo-inositol 4-phosphate => 1-Phosphatidyl-1D-myo-inositol 3,4-bisphosphate. ATP + 1-Phosphatidyl-1D-myo-inositol 4-phosphate <=> ADP + 1-Phosphatidyl-1D-myo-inositol 3,4-bisphosphate (R05795, EC 2.7.1.154). Catalysed by phosphatidylinositol-4-phosphate 3-kinase: pik3c2b, pik3c2a, pik3c2g.
1-Phosphatidyl-1D-myo-inositol 3,4-bisphosphate => 1-Phosphatidyl-1D-myo-inositol 3-phosphate. 1-Phosphatidyl-1D-myo-inositol 3,4-bisphosphate + H2O <=> 1-Phosphatidyl-1D-myo-inositol 3-phosphate + Orthophosphate (R07299, EC 3.1.3.66). Catalysed by inositol polyphosphate-4-phosphatase: inpp4aa, inpp4b, 138600557, 138603534.
1-Phosphatidyl-1D-myo-inositol 3-phosphate => 1-Phosphatidyl-1D-myo-inositol 3,5-bisphosphate. ATP + 1-Phosphatidyl-1D-myo-inositol 3-phosphate <=> ADP + 1-Phosphatidyl-1D-myo-inositol 3,5-bisphosphate (R05802, EC 2.7.1.150). Catalysed by 1-phosphatidylinositol-3-phosphate 5-kinase: pikfyve (138592246).
1-Phosphatidyl-1D-myo-inositol 3,5-bisphosphate => 1-Phosphatidyl-1D-myo-inositol 5-phosphate. 1-Phosphatidyl-1D-myo-inositol 3,5-bisphosphate + H2O <=> 1-Phosphatidyl-1D-myo-inositol 5-phosphate + Orthophosphate (R10928, EC 3.1.3.95). Catalysed by myotubularin: mtm1; myotubularin-related protein 1/2: mtmr2 (138597776), mtmr1a (138600537); myotubularin-related protein 3/4: mtmr4 (138598850), mtmr3 (138610383); myotubularin-related protein 6/7/8: 138594734, mtmr6 (138595733), mtmr7a (138597951); myotubularin-related protein 14: mtmr14 (138605683).
1-Phosphatidyl-1D-myo-inositol 5-phosphate => 1-Phosphatidyl-D-myo-inositol 4,5-bisphosphate. ATP + 1-Phosphatidyl-1D-myo-inositol 5-phosphate <=> ADP + 1-Phosphatidyl-D-myo-inositol 4,5-bisphosphate (R05803, EC 2.7.1.149). Catalysed by 1-phosphatidylinositol-5-phosphate 4-kinase: pip4k2ca (138590105), pip4k2aa (138595661), 138604870, 138606027.
1-Phosphatidyl-D-myo-inositol 4,5-bisphosphate => Phosphatidylinositol-3,4,5-trisphosphate. ATP + 1-Phosphatidyl-D-myo-inositol 4,5-bisphosphate <=> ADP + Phosphatidylinositol-3,4,5-trisphosphate (R04545, EC 2.7.1.153). Catalysed by phosphatidylinositol-4,5-bisphosphate 3-kinase catalytic subunit alpha/beta/delta: pik3cd (138589528), 138600565; phosphatidylinositol-4,5-bisphosphate 3-kinase catalytic subunit gamma: pik3cg (138599719), 138611875.
Phosphatidylinositol-3,4,5-trisphosphate => 1-Phosphatidyl-1D-myo-inositol 3,4-bisphosphate. Phosphatidylinositol-3,4,5-trisphosphate + H2O <=> 1-Phosphatidyl-1D-myo-inositol 3,4-bisphosphate + Orthophosphate (R09827, EC 3.1.3.36, 3.1.3.86). Catalysed by inositol polyphosphate 5-phosphatase INPP5B/F: inpp5b, ocrl; phosphatidylinositol-3,4,5-trisphosphate 5-phosphatase 1: inpp5d (138607345); phosphatidylinositol-3,4,5-trisphosphate 5-phosphatase 2: inppl1a (138597007), inppl1b (138598248); inositol polyphosphate 5-phosphatase INPP5E: inpp5e; synaptojanin: synj1.
1-Phosphatidyl-1D-myo-inositol 3,5-bisphosphate => 1-Phosphatidyl-1D-myo-inositol 3-phosphate. 1-Phosphatidyl-1D-myo-inositol 3,5-bisphosphate + H2O <=> 1-Phosphatidyl-1D-myo-inositol 3-phosphate + Orthophosphate (R12124, EC 3.1.3.-). Catalysed by phosphatidylinositol 3,5-bisphosphate 5-phosphatase: fig4a (138612656).
1-Phosphatidyl-1D-myo-inositol 4-phosphate => 1-Phosphatidyl-D-myo-inositol. 1-Phosphatidyl-1D-myo-inositol 4-phosphate + H2O <=> 1-Phosphatidyl-D-myo-inositol + Orthophosphate (R11680, EC 3.1.3.-). Catalysed by phosphatidylinositol 4-phosphatase: sacm1lb (138584719), sacm1la (138608516); phosphatidylinositol 4-phosphatase: inpp5f (138588202).
D-myo-Inositol 1,4,5-trisphosphate => 1D-myo-Inositol 1,4-bisphosphate. D-myo-Inositol 1,4,5-trisphosphate + H2O <=> 1D-myo-Inositol 1,4-bisphosphate + Orthophosphate (R03394, EC 3.1.3.56). Catalysed by inositol polyphosphate 5-phosphatase INPP5A: inpp5a, inpp5l; inositol polyphosphate 5-phosphatase INPP5J/K: inpp5ja, inpp5kb, 138604648, inpp5jb.
1D-myo-Inositol 1,4-bisphosphate => myo-Inositol 4-phosphate. 1D-myo-Inositol 1,4-bisphosphate + H2O <=> myo-Inositol 4-phosphate + Orthophosphate (R03393, EC 3.1.3.57). Catalysed by inositol polyphosphate 1-phosphatase: inpp1.
myo-Inositol 4-phosphate => myo-Inositol. myo-Inositol 4-phosphate + H2O <=> myo-Inositol + Orthophosphate (R01186, EC 3.1.3.25). Catalysed by myo-inositol-1(or 4)-monophosphatase: 138595858.
D-myo-Inositol 1,4,5-trisphosphate => 1D-myo-Inositol 1,4,5,6-tetrakisphosphate. ATP + D-myo-Inositol 1,4,5-trisphosphate <=> ADP + 1D-myo-Inositol 1,4,5,6-tetrakisphosphate (R05800, EC 2.7.1.151). Catalysed by inositol-polyphosphate multikinase: ipmkb.
1D-myo-Inositol 1,4,5,6-tetrakisphosphate => 1D-myo-Inositol 1,3,4,5,6-pentakisphosphate. ATP + 1D-myo-Inositol 1,4,5,6-tetrakisphosphate <=> ADP + 1D-myo-Inositol 1,3,4,5,6-pentakisphosphate (R05801, EC 2.7.1.151). Catalysed by inositol-polyphosphate multikinase: ipmkb.
1D-myo-Inositol 1,3,4,5-tetrakisphosphate => D-myo-Inositol 1,4,5-trisphosphate. 1D-myo-Inositol 1,3,4,5-tetrakisphosphate + H2O <=> D-myo-Inositol 1,4,5-trisphosphate + Orthophosphate (R03434, EC 3.1.3.62). Catalysed by multiple inositol-polyphosphate phosphatase / 2,3-bisphosphoglycerate 3-phosphatase: 138588582, 138588953, minpp1b (138593331).
1D-myo-Inositol 1,3,4-trisphosphate => 1D-myo-Inositol 1,3,4,5-tetrakisphosphate. ATP + 1D-myo-Inositol 1,3,4-trisphosphate <=> ADP + 1D-myo-Inositol 1,3,4,5-tetrakisphosphate (R03428, EC 2.7.1.159). Catalysed by inositol-1,3,4-trisphosphate 5/6-kinase / inositol-tetrakisphosphate 1-kinase: itpk1b, 138604598.
Phytic acid => 1-Diphosinositol pentakisphosphate. ATP + Phytic acid <=> ADP + 1-Diphosinositol pentakisphosphate (R05799, EC 2.7.4.24). Catalysed by inositol-hexakisphosphate/diphosphoinositol-pentakisphosphate 1-kinase: ppip5k1a (138606799), 138612497.
1-Diphosinositol pentakisphosphate => 1D-myo-Inositol 1,5-bis(diphosphate) 2,3,4,6-tetrakisphosphate. ATP + 1-Diphosinositol pentakisphosphate <=> ADP + 1D-myo-Inositol 1,5-bis(diphosphate) 2,3,4,6-tetrakisphosphate (R10548, EC 2.7.4.21). Catalysed by inositol-hexakisphosphate 5-kinase: ip6k1 (138605496), 138605665, ip6k2b (138606062).
Phytic acid => 5-PP-InsP5. ATP + Phytic acid <=> ADP + 5-PP-InsP5 (R09087, EC 2.7.4.21). Catalysed by inositol-hexakisphosphate 5-kinase: ip6k1, 138605665, ip6k2b.
5-PP-InsP5 => 1D-myo-Inositol 1,5-bis(diphosphate) 2,3,4,6-tetrakisphosphate. ATP + 5-PP-InsP5 <=> ADP + 1D-myo-Inositol 1,5-bis(diphosphate) 2,3,4,6-tetrakisphosphate (R08964, EC 2.7.4.24). Catalysed by inositol-hexakisphosphate/diphosphoinositol-pentakisphosphate 1-kinase: ppip5k1a, 138612497.
D-myo-Inositol 1,3-bisphosphate => Inositol 1-phosphate. D-myo-Inositol 1,3-bisphosphate + H2O <=> Inositol 1-phosphate + Orthophosphate (R03330, EC 3.1.3.64). Catalysed by myotubularin: mtm1.
1D-myo-Inositol 3,4,5,6-tetrakisphosphate <=> 1D-myo-Inositol 1,3,4,5,6-pentakisphosphate. ATP + 1D-myo-Inositol 3,4,5,6-tetrakisphosphate <=> ADP + 1D-myo-Inositol 1,3,4,5,6-pentakisphosphate (R03479, EC 2.7.1.134). Catalysed by inositol-1,3,4-trisphosphate 5/6-kinase / inositol-tetrakisphosphate 1-kinase: itpk1b, 138604598.
D-Glucose 6-phosphate <=> 1D-myo-Inositol 3-phosphate (R07324, EC 5.5.1.4). Catalysed by myo-inositol-1-phosphate synthase: 138591261.

[Modules complete in this genome]
Inositol phosphate metabolism, PI=> PIP2 => Ins(1,4,5)P3 => Ins(1,3,4,5)P4 (M00130)
Inositol phosphate metabolism, Ins(1,3,4,5)P4 => Ins(1,3,4)P3 => myo-inositol (M00131)
Inositol phosphate metabolism, Ins(1,3,4)P3 => phytate (M00132)
